Organism: Cryobacterium psychrophilum. Proteins placed by automatic annotation (unreviewed entries).

Member: glycine hydroxymethyltransferase (EC 2.1.2.1). Genes: glyA (E3T53_01480, A0A4Y8KR29)
  (6R)-5,10-methylene-5,6,7,8-tetrahydrofolate + glycine + H2O = (6S)-5,6,7,8-tetrahydrofolate + L-serine [RHEA:15481]
Member: methylenetetrahydrofolate reductase (NADH) (EC 1.5.1.54); methylenetetrahydrofolate reductase [NAD(P)H] (EC 1.5.1.20). Genes: E3T53_07100 (A0A4Y8KTB6)
  (6S)-5-methyl-5,6,7,8-tetrahydrofolate + NAD(+) = (6R)-5,10-methylene-5,6,7,8-tetrahydrofolate + NADH + H(+) [RHEA:19821]
Member: methenyltetrahydrofolate cyclohydrolase (EC 3.5.4.9); methylenetetrahydrofolate dehydrogenase (NADP(+)) (EC 1.5.1.5). Genes: folD (E3T53_01475, A0A4Y8KSU5)
  (6R)-5,10-methenyltetrahydrofolate + H2O = (6R)-10-formyltetrahydrofolate + H(+) [RHEA:23700]
  (6R)-5,10-methylene-5,6,7,8-tetrahydrofolate + NADP(+) = (6R)-5,10-methenyltetrahydrofolate + NADPH [RHEA:22812]

Pathway: tetrahydrofolate interconversion (one-carbon metabolism) in Cryobacterium psychrophilum.
